Organism: Cardamine hirsuta
Source: MapMan bin assignment (PLAZA 5.0)

Genes assigned to this bin (4):
CARHR031650, CARHR174590, CARHR196330, CARHR224450

MapMan bin: Vesicle trafficking > post-Golgi trafficking > target membrane fusion > membrane fusion complexes > Qa-type SNARE components > SYP2-group component
Identifier: 22.3.5.1.1.2
Parent bin: Vesicle trafficking > post-Golgi trafficking > target membrane fusion > membrane fusion complexes > Qa-type SNARE components
